volatile esters biosynthesis (during fruit ripening)

Organism: Cicer arietinum ICC4958
Source: Carietinum_icc4958Cyc enzyme list, placed on PMN pathways by enzyme name (computationally predicted pathway/genome database)

Identifier: PWY-6801
Synonyms: ethylene-stimulated fruit ester biosynthesis
Pathway class: Metabolic Clusters; Phenylpropanoid Derivative Biosynthesis
Expected taxonomic range: Viridiplantae
Expected taxonomic range: Viridiplantae
References: PMID 21450321, 9177311, 20189207

Summary (from the reference record of this pathway):
The plant hormone ethylene plays an important role in the fruit ripening stages of climacteric fruits. It triggers the formation of complex sets of flavor and aroma volatiles at specific stages of fruit ripening [PMID 9177311]. In kiwi fruits, volatile esters are formed by the action of acyltransferases belonging to BAHD (benzyl alcohol-acetyl-, anthocyanin-O-hydroxy-cinnamoyl-, anthranilate-N-hydroxycinnamoyl/benzoyl-, deacetyl-vindoline) superfamily. The BAHD proteins use Coenzyme A (CoA)-thioesters as acyl donors, and one sub group of alcohol acyltransferases produce volatile esters that are associated with fruity aroma. The alcohol acylation of ripening specific acyltransferases was molecularly analyzed [PMID 21450321]. The fruit ester profiles of the kiwifruit cultivars reach peak levels at the soft end of their eating firmness stage [PMID 9177311]. Methylsulfanyl alkanoate and benzoate esters are part of the volatile profiles of kiwifruit [PMID 20189207]. ethanol is the major alcohol detected in kiwi cultivars and nearly 50% of volatile esters are ethyl esters. About this pathway The changes of volatile profiles in response to ethylene is well researched, and the above pathway documents the volatile ester formation during specific fruit ripening stages. The substrate preferences of the alcohol acyltransferase (AAT) was analyzed and found to be variable in the AAT transcripts of kiwifruit. AT16 possessed benzoyl-CoA:alcohol O-acyltransferase activity and AT9 has an acetyl-CoA:alcohol O-acyltransferase activity. Although ethanol is the main alcohol in ripe kiwifruit, AT16 and AT9 were more reactive with n-butanol as compared to ethanol [PMID 21450321].

Steps:
1. butan-1-ol + acetyl-CoA => butyl acetate + coenzyme A (EC 2.3.1.84; RXN-12362)
   enzyme: butanol acetyltransferase, encoded by Ca_15718, Ca_29434, Ca_29435
2. benzyl alcohol + benzoyl-CoA => benzyl benzoate + coenzyme A (EC 2.3.1.196; RXN-6724)
   enzyme: benzoyl-CoA:benzyl alcohol benzoyltransferase, encoded by Ca_23936, Ca_24329, Ca_25021, Ca_14556, Ca_14558, Ca_26308, Ca_29379, Ca_12655
3. benzoyl-CoA + butan-1-ol => butyl benzoate + coenzyme A (EC 2.3.1.84; RXN-18667)
   no enzyme is linked to this step in the database
4. propanoyl-CoA + butan-1-ol => butyl propanoate + coenzyme A (EC 2.3.1.84; RXN-18668)
   enzyme: propanoyl-CoA:butanol O-propanoyltransferase, encoded by Ca_15718, Ca_29434, Ca_29435
5. acetyl-CoA + propan-1-ol => propyl acetate + coenzyme A (EC 2.3.1.84; RXN-18669)
   enzyme: acetyl-CoA:propanol O-acetyltransferase, encoded by Ca_15718, Ca_29434, Ca_29435
6. propanoyl-CoA + ethanol => ethyl propanoate + coenzyme A (EC 2.3.1.84; RXN-18670)
   enzyme: propanoyl-CoA:ethanol O-propanoyltransferase, encoded by Ca_15718, Ca_29434, Ca_29435
7. benzoyl-CoA + propan-1-ol => propyl benzoate + coenzyme A (EC 2.3.1.84; RXN-18671)
   no enzyme is linked to this step in the database

Genes (11): Ca_15718, Ca_29434, Ca_29435, Ca_23936, Ca_24329, Ca_25021, Ca_14556, Ca_14558, Ca_26308, Ca_29379, Ca_12655
